# Sulfur metabolism - Tinamus guttatus (white-throated tinamou)
KEGG pathway tgt00920
Organism: Tinamus guttatus (white-throated tinamou) (Eukaryotes > Animals > Birds > Palaeognathae)
Genes are placed on KEGG's reference pathway by orthology. The organism may not use every step.
Only part of this genome's gene assignments is listed here.
Class: Metabolism > Energy metabolism

[Reactions]
* Sulfate <=> Adenylyl sulfate. ATP + Sulfate <=> Diphosphate + Adenylyl sulfate (R00529, EC 2.7.7.4). Catalysed by 3'-phosphoadenosine 5'-phosphosulfate synthase: PAPSS2 (104573664), PAPSS1 (104578549).
* Adenylyl sulfate => 3'-Phosphoadenylyl sulfate. ATP + Adenylyl sulfate <=> ADP + 3'-Phosphoadenylyl sulfate (R00509, EC 2.7.1.25). Catalysed by 3'-phosphoadenosine 5'-phosphosulfate synthase: PAPSS2, PAPSS1.
* 3'-Phosphoadenylyl sulfate => Adenylyl sulfate. 3'-Phosphoadenylyl sulfate + H2O <=> Adenylyl sulfate + Orthophosphate (R00508, EC 3.1.3.7). Catalysed by 3'(2'), 5'-bisphosphate nucleotidase: BPNT1 (104571118); Golgi-resident PAP phosphatase: BPNT2 (104573248).
* Hydrogen sulfide => S-Sulfanylglutathione. Hydrogen sulfide + Glutathione + Quinone <=> S-Sulfanylglutathione + Hydroquinone (R11929, EC 1.8.5.8). Catalysed by eukaryotic sulfide quinone oxidoreductase: SQOR (104567423).
* Methanethiol => Hydrogen sulfide. Methanethiol + Oxygen + H2O <=> Hydrogen sulfide + Formaldehyde + Hydrogen peroxide (R01851, EC 1.8.3.4). Catalysed by methanethiol oxidase: 104566022, 104566816, 104577271.
* Thiosulfate => Sulfite. Thiosulfate + Cyanide ion <=> Sulfite + Thiocyanate (R01931, EC 2.8.1.1). Catalysed by thiosulfate/3-mercaptopyruvate sulfurtransferase: TST (104576726), MPST (104576727).
